Organism: Homo sapiens
Category: Metabolic

Summary
(2E)-dodec-2-enoylcarnitine is an acylcarnitine. The general role of acylcarnitines is to transport acyl-groups, organic acids and fatty acids, from the cytoplasm into the mitochondria so that they can be broken down to produce energy. As part of this process, (2E)-dodec-2-enoic acid is first transported into the cell via the long-chain fatty acid transport protein 1 (FATP1). Once inside the cell it undergoes a reaction to form an acyl-CoA derivative called (2E)-dodec-2-enoyl-CoA. This reaction is facilitated by the long-chain fatty-acid CoA ligase 1 protein, which adds a CoA moiety to appropriate acyl groups. Many acyl-CoA groups will then further react with other zwitterionic compounds such as carnitine (to form acylcarnitines) and amino acids (to form acyl amides). The carnitine needed to form acylcarnitines inside the cell is transported into the cell by the organic cation/carnitine transporter 2. In forming an acylcarnitine derivative, (2E)-dodec-2-enoyl-CoA reacts with L-carnitine to form (2E)-dodec-2-enoylcarnitine. This reaction is catalyzed by carnitine O-palmitoyltransferase. This enzyme resides in the mitochondrial outer membrane. While this reaction takes place, the (2E)-dodec-2-enoylcarnitine is moved into the mitochondrial intermembrane space. Following the reaction, the newly synthesized acylcarnitine is transported into the mitochondrial matrix by a mitochondrial carnitine/acylcarnitine carrier protein found in the mitochondrial inner membrane. Once in the matrix, (2E)-dodec-2-enoylcarnitine can react with the carnitine O-palmitoyltransferase 2 enzyme found in the mitochondrial inner membrane to once again form (2E)-dodec-2-enoyl-CoA and L-carnitine. (2E)-dodec-2-enoyl-CoA then enters into the mitochondrial beta-oxidation pathway to form aceytl-CoA. Acetyl-CoA can go on to enter the TCA cycle, or it can react with L-carnitine to form L-acetylcarnitine in a reaction catalyzed by Carnitine O-acetyltransferase. This reaction can occur in both directions, and L-acetylcarnitine and CoA can react to form acetyl-CoA and L-carnitine in certain circumstances. Finally, acetyl-CoA in the cytosol can be catalyzed by acetyl-CoA carboxylase 1 to form malonyl-CoA, which inhibits the action of carnitine O-palmitoyltransferase 1, thereby preventing (2E)-dodec-2-enoylcarnitine from forming and thereby preventing it from being transported into the mitochondria.

Reactions among these elements
1. Malonyl-CoA => Acetyl-CoA + Carbon dioxide; enzyme: Malonyl-CoA decarboxylase, mitochondrial (MLYCD)
2. Acetyl-CoA + L-Carnitine <=> L-Acetylcarnitine + Coenzyme A; enzyme: Carnitine O-acetyltransferase (CRAT)
3. L-Acetylcarnitine + L-Carnitine => Acetyl-CoA + Coenzyme A; enzyme: Carnitine O-acetyltransferase (CRAT)
4. Acetyl-CoA => Malonyl-CoA; enzyme: Acetyl-CoA carboxylase 1 (ACACA)

Proteins
Carnitine O-palmitoyltransferase 1, liver isoform (CPT1A, P50416); Long-chain fatty acid transport protein 1 (SLC27A1, Q6PCB7); Mitochondrial carnitine/acylcarnitine carrier protein (SLC25A20, O43772); Long-chain-fatty-acid--CoA ligase 1 (ACSL1, P33121); Acetyl-CoA carboxylase 1 (ACACA, Q13085); Malonyl-CoA decarboxylase, mitochondrial (MLYCD, O95822); Carnitine O-palmitoyltransferase 2, mitochondrial (CPT2, P23786); Carnitine O-acetyltransferase (CRAT, P43155); Transporter

Genes in the diagram
SLC22A5

Compounds and other labels in the diagram
(2E)-dodec-2-enoyl-CoA; Acetyl-CoA; Adenosine monophosphate; Adenosine triphosphate; Biotin; Carbon dioxide; Coenzyme A; Fatty Acids; L-Acetylcarnitine; L-Carnitine; Magnesium; Malonyl-CoA; Manganese; Pyrophosphate

References
PMID 1607358, PMID 8584017, PMID 14702039, PMID 12189492, PMID 7892212

Pathway: Acylcarnitine (2E)-dodec-2-enoylcarnitine (SMP0124011, PW125467)